One subsystem of EMBL GEMs Brachybacterium squillarum M 6 3, a genome-scale metabolic model of Brachybacterium squillarum M 6 3: 6 reactions and 7 genes.
The model file names no subsystems; reactions are grouped by the subsystem or pathway that their identifiers have in BiGG, VMH, KEGG or MetaCyc, so a group may be only a fragment of its pathway.

1. Isocitrate lyase, EC 4.1.3.1
   Isocitrate -> Glyoxylate + Succinate  (cytosol)
   Genes: WP_010532836.1

2. Malate synthase, EC 2.3.3.9
   Acetyl-CoA + Glyoxylate + H2O -> CoA + H+ + L-Malate  (cytosol)
   Genes: WP_010532837.1

3. Malic enzyme (NADP), EC 1.1.1.40
   L-Malate + NADP+ -> CO2 + NADPH + Pyruvate  (cytosol)
   Genes: WP_010535034.1

4. Inorganic diphosphatase, EC 3.6.1.1
   H2O + Diphosphate -> H+ + 2 Phosphate  (cytosol)
   Genes: WP_010534249.1 or WP_010534313.1 or WP_010534317.1

5. Inorganic triphosphatase, EC 3.6.1.25
   H2O + Inorganic triphosphate -> H+ + Phosphate + Diphosphate  (cytosol)
   Genes: WP_010534317.1

6. Phosphoenolpyruvate carboxylase, EC 4.1.1.31
   CO2 + H2O + Phosphoenolpyruvate -> H+ + Oxaloacetate + Phosphate  (cytosol)
   Genes: WP_010533725.1

Subsystem: Anaplerotic Reactions